# Glyoxylate and dicarboxylate metabolism - Rhizobium brockwellii
KEGG pathway rbw00630
Organism: Rhizobium brockwellii (Prokaryotes > Bacteria > Alphaproteobacteria > Rhizobium)
The steps and any description are KEGG's general ones. This genome's genes are matched to them by orthology.
Class: Metabolism > Carbohydrate metabolism

Glyoxylate cycle (module M00012, complete in this genome)
1) Acetyl-CoA + Oxaloacetate <=> Citrate. Citrate + CoA <=> Acetyl-CoA + H2O + Oxaloacetate (R00351, EC 2.3.3.1). Catalysed by citrate synthase: gltA (RLCC275e_09170), RLCC275e_10385, RLCC275e_10390.
2) Citrate <=> cis-Aconitate. Citrate <=> cis-Aconitate + H2O (R01325, EC 4.2.1.3). Catalysed by aconitate hydratase: acnA (RLCC275e_20880).
3) cis-Aconitate <=> Isocitrate. Isocitrate <=> cis-Aconitate + H2O (R01900, EC 4.2.1.3). Catalysed by aconitate hydratase: acnA.
4) Isocitrate => Glyoxylate. Isocitrate <=> Succinate + Glyoxylate (R00479, EC 4.1.3.1). Catalysed by isocitrate/methylisocitrate lyase: aceA (RLCC275e_01975).
5) Acetyl-CoA + Glyoxylate <=> (S)-Malate. (S)-Malate + CoA <=> Acetyl-CoA + H2O + Glyoxylate (R00472, EC 2.3.3.9). Catalysed by malate synthase: RLCC275e_22155.
6) (S)-Malate <=> Oxaloacetate. (S)-Malate + NAD+ <=> Oxaloacetate + NADH + H+ (R00342, EC 1.1.1.37). Catalysed by malate dehydrogenase: mdh (RLCC275e_20395).

Propanoyl-CoA metabolism, propanoyl-CoA => succinyl-CoA (module M00741, complete in this genome)
1) Propanoyl-CoA => (S)-Methylmalonyl-CoA. ATP + Propanoyl-CoA + HCO3- <=> ADP + Orthophosphate + (S)-Methylmalonyl-CoA (R01859, EC 6.4.1.3). Catalysed by propionyl-CoA carboxylase alpha subunit: RLCC275e_10640; propionyl-CoA carboxylase beta subunit: RLCC275e_10665.
2) (S)-Methylmalonyl-CoA => (R)-Methylmalonyl-CoA. (R)-Methylmalonyl-CoA <=> (S)-Methylmalonyl-CoA (R02765, EC 5.1.99.1). Catalysed by methylmalonyl-CoA/ethylmalonyl-CoA epimerase: mce (RLCC275e_06945).
3) (R)-Methylmalonyl-CoA <=> Succinyl-CoA (R00833, EC 5.4.99.2). Catalysed by methylmalonyl-CoA mutase: scpA (RLCC275e_30730).

Further reactions
- Acetyl-CoA => Acetoacetyl-CoA. 2 Acetyl-CoA <=> CoA + Acetoacetyl-CoA (R00238, EC 2.3.1.9). Catalysed by acetyl-CoA C-acetyltransferase: RLCC275e_01070, RLCC275e_21330, RLCC275e_25115, RLCC275e_32205.
- Acetoacetyl-CoA => (R)-3-Hydroxybutanoyl-CoA. (R)-3-Hydroxybutanoyl-CoA + NADP+ <=> Acetoacetyl-CoA + NADPH + H+ (R01977, EC 1.1.1.36). Catalysed by acetoacetyl-CoA reductase: RLCC275e_21325.
- (2S)-Ethylmalonyl-CoA <=> (2R)-Ethylmalonyl-CoA (R09979, EC 5.1.99.1). Catalysed by methylmalonyl-CoA/ethylmalonyl-CoA epimerase: mce.
- 2-Phosphoglycolate => Glycolate. 2-Phosphoglycolate + H2O <=> Glycolate + Orthophosphate (R01334, EC 3.1.3.18). Catalysed by phosphoglycolate phosphatase: RLCC275e_02565, RLCC275e_10680, RLCC275e_11425.
- Glycolate + Oxygen <=> Glyoxylate + Hydrogen peroxide (R00475, EC 1.1.3.15). Catalysed by glycolate dehydrogenase FAD-linked subunit: RLCC275e_02360; glycolate dehydrogenase FAD-binding subunit: glcE (RLCC275e_02365); glycolate dehydrogenase iron-sulfur subunit: glcF (RLCC275e_02370).
- Hydrogen peroxide => Oxygen. 2 Hydrogen peroxide <=> Oxygen + 2 H2O (R00009, EC 1.11.1.6). Catalysed by catalase: RLCC275e_03310, RLCC275e_08185.
- Glycine => L-Serine. 5,10-Methylenetetrahydrofolate + Glycine + H2O <=> Tetrahydrofolate + L-Serine (R00945, EC 2.1.2.1). Catalysed by glycine hydroxymethyltransferase: RLCC275e_06380.
- Hydroxypyruvate => D-Glycerate. D-Glycerate + NAD+ <=> Hydroxypyruvate + NADH + H+ (R01388, EC 1.1.1.26, 1.1.1.81). Catalysed by glyoxylate reductase: RLCC275e_22660; glyoxylate/hydroxypyruvate reductase: RLCC275e_22870, RLCC275e_25460, RLCC275e_25535, RLCC275e_27660.
- Hydroxypyruvate => D-Glycerate. D-Glycerate + NADP+ <=> Hydroxypyruvate + NADPH + H+ (R01392, EC 1.1.1.79, 1.1.1.81). Catalysed by glyoxylate/hydroxypyruvate reductase: RLCC275e_22870, RLCC275e_25460, RLCC275e_25535, RLCC275e_27660.
- Glycine => Ammonia. Glycine + Tetrahydrofolate + NAD+ <=> 5,10-Methylenetetrahydrofolate + Ammonia + CO2 + NADH + H+ (R01221, EC 1.4.1.27). Catalysed by glycine cleavage system P protein (glycine dehydrogenase): gcvP (RLCC275e_10720); dihydrolipoyl dehydrogenase: lpdA (RLCC275e_09230), RLCC275e_20345, lpdA (RLCC275e_32230); glycine cleavage system T protein (aminomethyltransferase): gcvT (RLCC275e_10710); glycine cleavage system H protein: gcvH (RLCC275e_10715).
- Formate <=> CO2. Formate + NAD+ <=> H+ + CO2 + NADH (R00519, EC 1.17.1.9). Catalysed by formate dehydrogenase major subunit: fdhF (RLCC275e_20150); formate dehydrogenase iron-sulfur subunit: RLCC275e_20155; formate dehydrogenase subunit delta: RLCC275e_20140; formate dehydrogenase subunit gamma: RLCC275e_20160.
- Glycolate <=> Glyoxylate. Glycolate + NADP+ <=> Glyoxylate + NADPH + H+ (R00465, EC 1.1.1.79). Catalysed by glyoxylate/hydroxypyruvate reductase: RLCC275e_22870, RLCC275e_25460, RLCC275e_25535, RLCC275e_27660.
- Glycolate => Glyoxylate. Glycolate + Acceptor <=> Glyoxylate + Reduced acceptor (R00476, EC 1.1.99.14). Catalysed by glycolate dehydrogenase FAD-linked subunit: RLCC275e_02360; glycolate dehydrogenase FAD-binding subunit: glcE; glycolate dehydrogenase iron-sulfur subunit: glcF.
- Glycolate <=> Glyoxylate. Glycolate + NAD+ <=> Glyoxylate + NADH + H+ (R00717, EC 1.1.1.26). Catalysed by glyoxylate reductase: RLCC275e_22660.
- L-Glutamate => L-Glutamine. ATP + L-Glutamate + Ammonia <=> ADP + Orthophosphate + L-Glutamine (R00253, EC 6.3.1.2). Catalysed by glutamine synthetase: RLCC275e_01885, RLCC275e_05575, glnA (RLCC275e_09850), RLCC275e_14655, RLCC275e_16115, glnT (RLCC275e_30225).
- Hydroxypyruvate <=> 2-Hydroxy-3-oxopropanoate (R01394, EC 5.3.1.22). Catalysed by hydroxypyruvate isomerase: RLCC275e_17365, hyi (RLCC275e_17400), RLCC275e_27430.
- D-Glycerate <=> 2-Hydroxy-3-oxopropanoate. D-Glycerate + NAD+ <=> 2-Hydroxy-3-oxopropanoate + NADH + H+ (R01745, EC 1.1.1.60). Catalysed by 2-hydroxy-3-oxopropionate reductase: RLCC275e_17270, RLCC275e_17405.
- D-Glycerate <=> 2-Hydroxy-3-oxopropanoate. D-Glycerate + NADP+ <=> 2-Hydroxy-3-oxopropanoate + NADPH + H+ (R01747, EC 1.1.1.60). Catalysed by 2-hydroxy-3-oxopropionate reductase: RLCC275e_17270, RLCC275e_17405.
- D-Glycerate => 2-Phospho-D-glycerate. D-Glycerate + ATP <=> 2-Phospho-D-glycerate + ADP (R08572, EC 2.7.1.165). Catalysed by glycerate 2-kinase: RLCC275e_08110.
- Acetate => Acetyl-CoA. ATP + Acetate + CoA <=> AMP + Diphosphate + Acetyl-CoA (R00235, EC 6.2.1.1). Catalysed by acetyl-CoA synthetase: RLCC275e_19675, acs (RLCC275e_21805).
- 4-Hydroxy-2-oxoglutarate <=> Pyruvate + Glyoxylate (R00470, EC 4.1.3.42). Catalysed by 2-dehydro-3-deoxyphosphogluconate aldolase / (4S)-4-hydroxy-2-oxoglutarate aldolase: RLCC275e_18920.
- N-Formylderivatives => Formate. Formamide + H2O <=> Formate + Ammonia (R00524, EC 3.5.1.49). Catalysed by formamidase: RLCC275e_32370.
- N-Formylderivatives => Formate. N-Formyl-L-glutamate + H2O <=> Formate + L-Glutamate (R00525, EC 3.5.1.68). Catalysed by N-formylglutamate deformylase: hutG (RLCC275e_28780).
- N-Formylderivatives => Formate. 10-Formyltetrahydrofolate + H2O <=> Formate + Tetrahydrofolate (R00944, EC 3.5.1.10). Catalysed by formyltetrahydrofolate deformylase: purU (RLCC275e_23100), purU (RLCC275e_30220).
- meso-Tartaric acid <=> 2-Hydroxy-3-oxosuccinate. meso-Tartaric acid + NAD+ <=> 2-Hydroxy-3-oxosuccinate + NADH + H+ (R02545, EC 1.1.1.93). Catalysed by tartrate dehydrogenase/decarboxylase / D-malate dehydrogenase: RLCC275e_26025, RLCC275e_27645.
- (R,R)-Tartaric acid <=> 2-Hydroxy-3-oxosuccinate. (R,R)-Tartaric acid + NAD+ <=> 2-Hydroxy-3-oxosuccinate + NADH + H+ (R06180, EC 1.1.1.93). Catalysed by tartrate dehydrogenase/decarboxylase / D-malate dehydrogenase: RLCC275e_26025, RLCC275e_27645.

Compounds on the reference map, across all species
Oxygen; CO2; Ammonia; Pyruvate; Acetyl-CoA; L-Glutamate; 2-Oxoglutarate; Hydrogen peroxide; Acetate; Oxaloacetate; Glycine; Succinate; Glyoxylate; Formate; L-Glutamine; L-Serine; Succinyl-CoA; Propanoyl-CoA; Glycerone phosphate; Butanoyl-CoA; (S)-Malate; Citrate; Glycolate; Hydroxypyruvate; 3-Phospho-D-glycerate; Oxalate; D-Glycerate; Glycolaldehyde; Isocitrate; Oxalyl-CoA; Acetoacetyl-CoA; cis-Aconitate; meso-Tartaric acid; 2-Phospho-D-glycerate; (S)-Methylmalonyl-CoA; Formyl-CoA; Crotonoyl-CoA; Pentanoyl-CoA; (R,R)-Tartaric acid; Dihydroxyfumarate; 2-Phosphoglycolate; 4-Hydroxy-2-oxoglutarate; 2-Hydroxy-3-oxopropanoate; D-Ribulose 1,5-bisphosphate; (R)-Methylmalonyl-CoA; Ethylene glycol; Mesaconate; 3-Ethylmalate; 3-Oxalomalate; 3-Propylmalate; Formyl phosphate; 2-Hydroxy-3-oxoadipate; 2-Hydroxy-3-oxosuccinate; trans-2,3-Epoxysuccinate; (R)-3-Hydroxybutanoyl-CoA; L-threo-3-Methylaspartate; L-Malyl-CoA; L-erythro-3-Methylmalyl-CoA; 2-Methylfumaryl-CoA; N-Formylderivatives; (2S)-Ethylmalonyl-CoA; (2S)-Methylsuccinyl-CoA; (2R)-Ethylmalonyl-CoA; D-Ribulose 1-phosphate

Modules complete in this genome
- Glyoxylate cycle (M00012)
- Propanoyl-CoA metabolism, propanoyl-CoA => succinyl-CoA (M00741)
- Glycine cleavage system (M00621)

Related pathways
- Glycolysis / Gluconeogenesis; Citrate cycle (TCA cycle); Pentose phosphate pathway; Ascorbate and aldarate metabolism; Fatty acid degradation; Purine metabolism; Alanine, aspartate and glutamate metabolism; Glycine, serine and threonine metabolism; Pyruvate metabolism; Carbon fixation by Calvin cycle; Vitamin B6 metabolism; Nitrogen metabolism
